DUMP biosynthesis in Halomonas daqiaonensis

Class: Pyrimidine metabolism. Proteins placed by automatic annotation (unreviewed entries).

Sub-pathway: dUMP from dCTP (dUTP route)
Step 1 of 2: dCTP deaminase (EC 3.5.4.13). Genes: dcd (SAMN04488129_102116, A0A1H7H1A6)
  dCTP + H2O + H(+) = dUTP + NH4(+) [RHEA:22680]
Step 2 of 2: dUTP diphosphatase (EC 3.6.1.23). Genes: dut (SAMN04488129_109101, A0A1H7PPJ5)
  dUTP + H2O = dUMP + diphosphate + H(+) [RHEA:10248]
